Cobalamine/B12 biosynthesis in Panacibacter ginsenosidivorans Gsoil1550

Genome GCF_007971225.1 (Bacteroidota); 2 of 24 orthologous groups present.

- CysG, Uroporphyrinogen-III C-methyltransferase (COG0007; EC 2.1.1.107): FRZ67_RS02830 (WP_147188090.1, 284 aa), FRZ67_RS17020 (WP_147191454.1, 261 aa)
  uroporphyrinogen III + 2 S-adenosyl-L-methionine = precorrin-2 + 2 S-adenosyl-L-homocysteine + H(+)
- PduO, Cob(II)alamin adenosyltransferase (COG2096; EC 2.5.1.17): FRZ67_RS06500 (WP_147188763.1, 189 aa)
  (1) 2 cob(II)alamin + reduced [electron-transfer flavoprotein] + 2 ATP = 2 adenosylcob(III)alamin + 2 triphosphate + oxidized [electron-transfer flavoprotein] + 3 H(+). (2) 2 cob(II)yrinate a,c diamide + reduced [electron-transfer flavoprotein] + 2 ATP = 2 adenosylcob(III)yrinate a,c-diamide + 2 triphosphate + oxidized [electron-transfer flavoprotein] + 3 H(+)
Not found in this genome: CobF (COG2243), CobJ (COG1010), CobM (COG2875), CobK (COG2099), CobL (COG2241), CobL (COG2242), CobH (COG2082), CobB (COG1797), CobN (COG1429), CobT2 (COG4547), BtuR (COG2109), CobQ (COG1492), CbiB (COG1270), CobY (COG2266), CobU (COG2087), CobS (COG0368), CbiK (COG4822), SirB (COG2138), CbiG (COG2073), CbiD (COG1903), CobT (COG2038), CbiZ (COG1865)
